FAD biosynthesis in Vibrio cincinnatiensis DSM 19608

Class: Cofactor biosynthesis. Proteins placed by automatic annotation (unreviewed entries).

Sub-pathway: FAD from FMN
Step 1 of 1: FAD synthase (EC 2.7.7.2); riboflavin kinase (EC 2.7.1.26). Genes: SAMN02745782_01736 (A0A1T4PHD0)
  FMN + ATP + H(+) = FAD + diphosphate [RHEA:17237]
  riboflavin + ATP = FMN + ADP + H(+) [RHEA:14357]
